A KEGG organism pathway
Organism: Podarcis raffonei (Aeolian wall lizard) (Eukaryotes > Animals > Reptiles > Squamata)
The steps and any description are KEGG's general ones. This genome's genes are matched to them by orthology.

[Interactions and regulation (reference wiring, genes placed by orthology)]
- The complex of EEA1 + RAB5A/RAB5B/RAB5C binds PIK3C3.
- The complex of DYNC1H1 group (DYNC1H1, DYNC2H1, DYNC1I1, DYNC1I2, DYNC1LI2, DYNC1LI1) + RAB7A/RAB7B/128405229 [RAB7A] + RILP binds the complex of TUBA1A group (TUBA1A, TUBAL3, 128407183 [TUBA], 128407184 [TUBA], 128407185 [TUBA], 128414541 [TUBA], 128416265 [TUBA], 128419920 [TUBA], 128419931 [TUBA], 128421900 [TUBA], 128421901 [TUBA]) + TUBB4A group (TUBB4A, TUBB4B, TUBB, TUBB1, TUBB6, TUBB3, 128417822 [TUBB], 128417823 [TUBB], 128417824 [TUBB]).
- TUBA1A group binds TUBB4A group.

[Genes]
- PIK3C3 (128423189): phosphatidylinositol 3-kinase [K00914; EC 2.7.1.137]
- PIKFYVE (128400629): 1-phosphatidylinositol-3-phosphate 5-kinase [K00921; EC 2.7.1.150]
- 128400189: phosphatidylinositol-4,5-bisphosphate 3-kinase catalytic subunit alpha/beta/delta [K00922; EC 2.7.1.153]
- PIK3CB (128414550): phosphatidylinositol-4,5-bisphosphate 3-kinase catalytic subunit alpha/beta/delta [K00922; EC 2.7.1.153]
- PIK3CA (128414788): phosphatidylinositol-4,5-bisphosphate 3-kinase catalytic subunit alpha/beta/delta [K00922; EC 2.7.1.153]
- PIK3CD (128419776): phosphatidylinositol-4,5-bisphosphate 3-kinase catalytic subunit alpha/beta/delta [K00922; EC 2.7.1.153]
- 128414890: alkaline phosphatase-like isoform X1 [K01077; EC 3.1.3.1]
- 128414891: intestinal-type alkaline phosphatase-like [K01077; EC 3.1.3.1]
- ALPL (128419911): alkaline phosphatase, tissue-nonspecific isozyme [K01077; EC 3.1.3.1]
- 128405535: mast cell protease 1A-like [K01319; EC 3.4.21.20]
- 128405536: mast cell protease 8-like [K01319; EC 3.4.21.20]
- 128405542: mast cell protease 1A-like [K01319; EC 3.4.21.20]
- 128405858: kallikrein-8-like [K01319; EC 3.4.21.20]
- CTSB (128411413): cathepsin B [K01363; EC 3.4.22.1]
- 128405599: procathepsin L-like [K01365; EC 3.4.22.15]
- 128405600: procathepsin L-like [K01365; EC 3.4.22.15]
- 128405718: procathepsin L-like [K01365; EC 3.4.22.15]
- 128405738: procathepsin L-like [K01365; EC 3.4.22.15]
- 128405756: procathepsin L-like [K01365; EC 3.4.22.15]
- CTSL (128423708): procathepsin L [K01365; EC 3.4.22.15]
- CTSS (128403644): cathepsin S [K01368; EC 3.4.22.27]
- CTSK (128403645): cathepsin K [K01371; EC 3.4.22.38]
- 128400631: cathepsin D-like [K01379; EC 3.4.23.5]
- CTSD (128416436): cathepsin D [K01379; EC 3.4.23.5]
- MMP9 (128416735): matrix metalloproteinase-9 [K01403; EC 3.4.24.35]
- DNM1 (128406278): dynamin-1 isoform X1 [K01528; EC 3.6.5.5]
- ATP6V1H (128417474): V-type H+-transporting ATPase subunit H [K02144]
- 128403855: V-type H+-transporting ATPase subunit A [K02145; EC 7.1.2.2]
- ATP6V1A (128404956): V-type H+-transporting ATPase subunit A [K02145; EC 7.1.2.2]
- ATP6V0D2 (128417290): V-type H+-transporting ATPase subunit d [K02146]
- ATP6V0D1 (128419099): V-type H+-transporting ATPase subunit d [K02146]
- ATP6V1B2 (128402464): V-type proton ATPase subunit B, brain isoform [K02147]
- ATP6V1B1 (128420579): V-type proton ATPase subunit B, kidney isoform isoform X1 [K02147]
- ATP6V1C2 (128410173): V-type H+-transporting ATPase subunit C [K02148]
- ATP6V1C1 (128417172): V-type H+-transporting ATPase subunit C [K02148]
- ATP6V1D (128412540): V-type H+-transporting ATPase subunit D [K02149]
- ATP6V1E1 (128422331): V-type H+-transporting ATPase subunit E [K02150]
- ATP6V1F (128422231): V-type H+-transporting ATPase subunit F [K02151]
- ATP6V1G1 (128406390): V-type H+-transporting ATPase subunit G [K02152]
- ATP6V1G2 (128409161): V-type H+-transporting ATPase subunit G [K02152]
- ATP6V1G3 (128415382): V-type H+-transporting ATPase subunit G [K02152]
- 128405067: V-type proton ATPase subunit e 1-like [K02153]
- ATP6V0A1 (128400821): V-type proton ATPase 116 kDa subunit a 1 isoform X1 [K02154]
- ATP6V0A2 (128403882): V-type proton ATPase 116 kDa subunit a 2 [K02154]
- TCIRG1 (128419394): V-type proton ATPase 116 kDa subunit a 3 isoform X1 [K02154]
- ATP6V0A4 (128422677): V-type proton ATPase 116 kDa subunit a 4 isoform X1 [K02154]
- ATP6V0C (128401549): V-type H+-transporting ATPase 16kDa proteolipid subunit [K02155]
- 128413543: V-type H+-transporting ATPase 16kDa proteolipid subunit [K02155]
- PIK3R2 (128405629): phosphoinositide-3-kinase regulatory subunit alpha/beta/delta [K02649]
- PIK3R3 (128415836): phosphoinositide-3-kinase regulatory subunit alpha/beta/delta [K02649]
- PIK3R1 (128423036): phosphoinositide-3-kinase regulatory subunit alpha/beta/delta [K02649]
- ATP6V0B (128415893): V-type H+-transporting ATPase 21kDa proteolipid subunit [K03661]
- ATP6AP1 (128405397): V-type H+-transporting ATPase S1 subunit [K03662]
- 128422339: V-type H+-transporting ATPase S1 subunit [K03662]
- C3 (128405172): complement C3 isoform X1 [K03990]
- 128413788: mannose-binding lectin [K03991]
- CR1 (128415132): complement receptor type 1 [K04011]
- CD14 (128418051): monocyte differentiation antigen CD14 [K04391]
- RAC1 (128401303): ras-related C3 botulinum toxin substrate 1 isoform X1 [K04392]
- DCTN1 (128420591): dynactin 1 [K04648]
- THBS3 (128403554): thrombospondin-3 isoform X1 [K04659]
- COMP (128405646): cartilage oligomeric matrix protein [K04659]
- THBS2 (128410768): thrombospondin-2 [K04659]
- THBS4 (128423093): thrombospondin-4 isoform X1 [K04659]
- CFTR (128422198): cystic fibrosis transmembrane conductance regulator [K05031; EC 5.6.1.6]
- TAP1 (128409344): ATP-binding cassette, subfamily B (MDR/TAP), member 2 [K05653; EC 7.4.2.14]
- TAP2 (128409347): ATP-binding cassette, subfamily B (MDR/TAP), member 3 [K05654; EC 7.4.2.14]
- ACTB (128402125): actin, cytoplasmic 1 [K05692]
- ACTG1 (128407298): actin, cytoplasmic 2 [K05692]
- 128420837: actin, cytoplasmic 3-like [K05692]
- 128420867: actin, clone 302-like [K05692]
- ITGB1 (128398449): integrin beta-1 isoform X1 [K05719]
- SYK (128423721): tyrosine-protein kinase SYK isoform X1 [K05855; EC 2.7.10.2]
- CD36 (128422318): platelet glycoprotein 4 isoform X1 [K06259]
- ITGB2 (128400772): integrin beta-2 [K06464]
- ITGA2 (128423272): integrin alpha-2 [K06481]
- ITGA5 (128404480): integrin alpha-5 isoform X1 [K06484]
- ITGAV (128423745): integrin alpha-V [K06487]
- ITGB3 (128400946): integrin beta-3 [K06493]
- 128402882: tetraspanin-6-like [K06497]
- CD63 (128407171): CD63 antigen [K06497]
- LAMP2 (128406852): lysosome-associated membrane glycoprotein 2 isoform X1 [K06528]
- LAMP1 (128411860): lysosome-associated membrane glycoprotein 1 [K06528]
- 128398384: macrophage mannose receptor 1-like [K06560]
- 128398410: macrophage mannose receptor 1-like [K06560]
- 128398411: macrophage mannose receptor 1-like [K06560]
- 128398412: macrophage mannose receptor 1-like [K06560]
- 128398421: macrophage mannose receptor 1-like [K06560]
- 128398422: macrophage mannose receptor 1-like [K06560]
- MRC2 (128400963): C-type mannose receptor 2 [K06560]
- PLA2R1 (128423137): secretory phospholipase A2 receptor [K06560]
- 128404003: hepatic lectin-like [K06563]
- 128404013: hepatic lectin-like [K06563]
- 128404067: hepatic lectin-like [K06563]
- 128421655: C-type lectin domain family 4 member A-like [K06563]
- ITGB5 (128421471): integrin beta-5 [K06588]
- 128409439: H-2 class I histocompatibility antigen, Q9 alpha chain-like [K06751]
- 128409440: H-2 class I histocompatibility antigen, Q9 alpha chain-like isoform X1 [K06751]
- 128409442: H-2 class I histocompatibility antigen, Q9 alpha chain-like [K06751]
- 128409445: H-2 class I histocompatibility antigen, Q9 alpha chain-like [K06751]
- 128409429: HLA class II histocompatibility antigen, DR alpha chain-like [K06752]
- 128409451: LOW QUALITY PROTEIN: H-2 class II histocompatibility antigen, E-S beta chain-like [K06752]
- 128409463: H-2 class II histocompatibility antigen, E-S beta chain-like isoform X1 [K06752]
- 128409467: H-2 class II histocompatibility antigen, E-S beta chain-like isoform X1 [K06752]
- 128409473: H-2 class II histocompatibility antigen, E-S beta chain-like [K06752]
- 128409474: HLA class II histocompatibility antigen, DR alpha chain-like [K06752]
- 128409475: HLA class II histocompatibility antigen, DR alpha chain-like [K06752]
- 128409558: H-2 class II histocompatibility antigen, E-S beta chain-like [K06752]
- 128409559: HLA class II histocompatibility antigen, DR alpha chain-like [K06752]
- SEC61G (128398500): protein transport protein SEC61 subunit gamma and related proteins [K07342]
- TUBA1A (128407182): tubulin alpha-1A chain isoform X1 [K07374]
- 128407183: tubulin alpha-1B chain [K07374]
- 128407184: tubulin alpha-1C chain-like [K07374]
- 128407185: tubulin alpha-1C chain [K07374]
- 128414541: tubulin alpha-3 chain [K07374]
- 128416265: tubulin alpha-8 chain [K07374]
- 128419920: tubulin alpha-1D chain isoform X1 [K07374]
- 128419931: tubulin alpha-4A chain [K07374]
- 128421900: tubulin alpha-8 chain [K07374]
- 128421901: tubulin alpha-4 chain-like [K07374]
- TUBAL3 (128422244): tubulin alpha chain-like 3 isoform X1 [K07374]
- TUBB4A (128404744): tubulin beta-4A chain [K07375]
- TUBB4B (128406310): tubulin beta-4B chain isoform X1 [K07375]
- TUBB (128408669): tubulin beta chain [K07375]
- TUBB1 (128416512): tubulin beta-1 chain isoform X1 [K07375]
- TUBB6 (128417629): tubulin beta-6 chain isoform X1 [K07375]
- 128417822: tubulin beta-1 chain-like [K07375]
- 128417823: tubulin beta-1 chain-like [K07375]
- 128417824: tubulin beta-2 chain [K07375]
- TUBB3 (128420310): tubulin beta-3 chain [K07375]
- RAC2 (128422066): Ras-related C3 botulinum toxin substrate 2 [K07860]
- RAB27A (128401659): Ras-related protein Rab-27A [K07885]
- RAB27B (128423206): ras-related protein Rab-27B [K07886]
- RAB5A (128398376): ras-related protein Rab-5A [K07887]
- RAB5B (128407203): ras-related protein Rab-5B [K07888]
- RAB5C (128399307): ras-related protein Rab-5C [K07889]
- 128405229: ras-related protein Rab-7a-like isoform X1 [K07897; EC 3.6.5.2]
- RAB7A (128408355): ras-related protein Rab-7a [K07897; EC 3.6.5.2]
- RAB7B (128416128): Ras-related protein Rab-7B [K07898]
- 128419370: cytochrome b-245, alpha polypeptide [K08009]
- NCF2 (128415192): neutrophil cytosolic factor 2 [K08010]
- NCF1 (128402895): neutrophil cytosolic factor 1 [K08011]
- NCF4 (128421624): neutrophil cytosolic factor 4 [K08012]
- CANX (128407936): calnexin [K08054]
- CALR (128404652): calreticulin [K08057]
- CALR3 (128405588): calreticulin [K08057]
- 128415778: calreticulin [K08057]
- PIK3R4 (128424452): phosphoinositide 3-kinase regulatory subunit 4 isoform X1 [K08333; EC 2.7.11.1]
- BECN1 (128400004): beclin [K08334]
- ATG12 (128423157): ubiquitin-like protein ATG12 [K08336]
- ATG7 (128408248): ubiquitin-like modifier-activating enzyme ATG7 [K08337]
- ATG5 (128410391): autophagy-related protein 5 [K08339]
- GABARAP (128400184): GABA(A) receptor-associated protein [K08341]
- GABARAPL1 (128405206): GABA(A) receptor-associated protein [K08341]
- GABARAPL2 (128419297): GABA(A) receptor-associated protein [K08341]
- ATG4D (128404801): cysteine protease ATG4D [K08342; EC 3.4.22.-]
- ATG4A (128406470): cysteine protease ATG4A isoform X1 [K08342; EC 3.4.22.-]
- ATG4B (128414513): cysteine protease ATG4B [K08342; EC 3.4.22.-]
- ATG4C (128415672): cysteine protease ATG4C isoform X1 [K08342; EC 3.4.22.-]
- ATG3 (128412785): ubiquitin-like-conjugating enzyme ATG3 [K08343]
- STX7 (128410545): syntaxin-7 [K08488]
- STX18 (128420496): syntaxin 18 [K08492]
- SNAP23 (128411457): synaptosomal-associated protein 23 [K08508]
- VAMP7 (128407010): vesicle-associated membrane protein 7 [K08515]
- 128409140: vesicle transport protein SEC22 [K08517]
- SEC22B (128417990): vesicle transport protein SEC22 [K08517]
- 128421657: oxidised low-density lipoprotein receptor 1 [K08763]
- SEC61B (128399847): protein transport protein SEC61 subunit beta [K09481]
- 128416994: protein transport protein SEC61 subunit beta [K09481]
- COLEC12 (128417571): collectin sub-family member 12 [K10062]
- M6PR (128404789): cation-dependent mannose-6-phosphate receptor [K10089]
- 128418680: veficolin-1-like [K10104]
- 128403405: toll-like receptor 2 [K10159]
- TLR2 (128421069): toll-like receptor 2 [K10159]
- TLR4 (128406350): LOW QUALITY PROTEIN: toll-like receptor 4 [K10160]
- 128421283: toll-like receptor 6 [K10169]
- 128421284: toll-like receptor 6 [K10169]
- DYNC1H1 (128405506): cytoplasmic dynein 1 heavy chain 1 [K10413]
- DYNC2H1 (128412596): cytoplasmic dynein 2 heavy chain 1 isoform X1 [K10414]
- DYNC1I1 (128398266): dynein cytoplasmic 1 intermediate chain [K10415]
- DYNC1I2 (128398511): dynein cytoplasmic 1 intermediate chain [K10415]
- DYNC1LI2 (128419241): dynein cytoplasmic 1 light intermediate chain [K10416]
- DYNC1LI1 (128424350): dynein cytoplasmic 1 light intermediate chain [K10416]
- DYNC2LI1 (128411209): cytoplasmic dynein 2 light intermediate chain 1 isoform X1 [K10417]
- DYNLL2 (128402673): dynein light chain 2, cytoplasmic [K10418]
- DYNLL1 (128403834): dynein light chain 1, cytoplasmic [K10418]
- 128410597: dynein light chain roadblock-type 2-like [K10419]
- DYNLRB1 (128416333): dynein light chain roadblock-type 1 [K10419]
- DYNLRB2 (128421159): dynein light chain roadblock-type 2 [K10419]
- DYNLT1 (128410702): dynein light chain Tctex-type 1 [K10420]
- DYNLT3 (128413109): dynein light chain Tctex-type 3 isoform X1 [K10420]
- DCTN2 (128404808): dynactin 2 [K10424]
- DCTN3 (128423495): dynactin 3 [K10425]
- DCTN4 (128407967): dynactin 4 [K10426]
- DCTN5 (128401339): dynactin 5 [K10427]
- 128404591: dynactin 6 [K10428]
- DCTN6 (128405415): dynactin 6 [K10428]
- 128404062: microtubule-associated protein 1 light chain [K10435]
- 128404401: microtubule-associated protein 1 light chain [K10435]
- MAP1LC3C (128410867): microtubule-associated protein 1 light chain [K10435]
- 128413389: microtubule-associated protein 1 light chain [K10435]
- MAP1LC3A (128416340): microtubule-associated protein 1 light chain [K10435]
- MAP1LC3B (128419355): microtubule-associated protein 1 light chain [K10435]
- 128419866: microtubule-associated protein 1 light chain [K10435]
- 128403129: myeloperoxidase-like [K10789; EC 1.11.2.2]
- SEC61A1 (128408365): protein transport protein SEC61 subunit alpha [K10956]
- SEC61A2 (128422100): protein transport protein SEC61 subunit alpha [K10956]
- ANPEP (128401601): aminopeptidase N [K11140; EC 3.4.11.2]
- HGS (128407364): hepatocyte growth factor-regulated tyrosine kinase substrate [K12182]
- EEA1 (128422406): early endosome antigen 1 [K12478]
- NOS1 (128404348): nitric-oxide synthase, brain [K13240; EC 1.14.13.39]
- STX4 (128399363): syntaxin-4 isoform X1 [K13502]
- VAMP2 (128400574): vesicle-associated membrane protein 2 [K13504]
- 128414549: vesicle-associated membrane protein 2 [K13504]
- STX12 (128418616): syntaxin-12 [K13813]
- CORO1A (128400879): coronin-1A [K13882]
- RILP (128403088): Rab-interacting lysosomal protein [K13883]
- MARCO (128421757): macrophage receptor with collagenous structure [K13884]
- SCARB1 (128403993): scavenger receptor class B member 1 isoform X1 [K13885]
- 128398542: lysozyme C-like isoform X1 [K13915; EC 3.2.1.17]
- 128404973: lysozyme C, milk isozyme-like [K13915; EC 3.2.1.17]
- 128405021: lysozyme C-like [K13915; EC 3.2.1.17]
- 128405063: lysozyme C, milk isozyme-like [K13915; EC 3.2.1.17]
- 128405211: lysozyme C-like [K13915; EC 3.2.1.17]
- 128406055: lysozyme C-like [K13915; EC 3.2.1.17]
- 128422042: lysozyme C, milk isozyme-like [K13915; EC 3.2.1.17]
- 128422185: lysozyme C, milk isozyme-like [K13915; EC 3.2.1.17]
- 128422269: lysozyme C, milk isozyme-like [K13915; EC 3.2.1.17]
- 128422405: lysozyme C, milk isozyme-like [K13915; EC 3.2.1.17]
- 128423423: lysozyme C-3-like [K13915; EC 3.2.1.17]
- 128399280: albumin-like [K16141]
- ACTR1A (128414296): alpha-centractin [K16575]
- ACTR1B (128420112): beta-centractin [K16575]
- ACTR10 (128415421): actin-related protein 10 [K16576]
- THBS1 (128410615): thrombospondin-1 [K16857]
- ATG16L1 (128414415): autophagy-related protein 16-1 [K17890]
- RUBCN (128413326): run domain Beclin-1 interacting and cysteine-rich containing protein [K19330]
- RABGEF1 (128402634): Rab5 GDP/GTP exchange factor [K20131]
- OSBPL2 (128416541): oxysterol-binding protein-related protein 1/2 [K20174]
- OSBPL1A (128417545): oxysterol-binding protein-related protein 1/2 [K20174]
- VPS11 (128402736): vacuolar protein sorting-associated protein 11 [K20179]
- VPS16 (128420530): vacuolar protein sorting-associated protein 16 [K20180]
- VPS18 (128410970): vacuolar protein sorting-associated protein 18 [K20181]
- VPS33A (128403535): vacuolar protein sorting-associated protein 33A [K20182]
- VPS39 (128411352): Vam6/Vps39-like protein vacuolar protein sorting-associated protein 39 [K20183]
- VPS41 (128398481): vacuolar protein sorting-associated protein 41 [K20184]
- 128405438: vacuolar fusion protein MON1 [K20195]
- MON1A (128408132): vacuolar fusion protein MON1 [K20195]
- ATG16L2 (128412427): autophagy-related protein 16-2 [K20868]
- UVRAG (128412474): UV radiation resistance-associated gene protein [K21249]
- CYBB (128413101): NADPH oxidase 2 [K21421; EC 1.-.-.-]
- HVCN1 (128419971): voltage-gated hydrogen channel 1 [K22644]
- DNM2 (128404775): dynamin 2 [K23484; EC 3.6.5.5]
- BPI (128415492): bactericidal permeability-increasing protein [K25374]
- 128416648: bactericidal permeability-increasing protein [K25374]
- 128403669: T-cell immunoglobulin and mucin domain-containing protein 4 [K26936]
- CCZ1 (128402215): vacuolar fusion protein CCZ1, animal type [K27045]
- GAPVD1 (128406729): GTPase-activating protein and VPS9 domain-containing protein 1 [K27566]

Name of this pathway: Phagosome - Podarcis raffonei (Aeolian wall lizard)
KEGG pathway praf04145
Class: Cellular Processes > Transport and catabolism
